Pathway: Calcium signaling pathway - Orcinus orca (killer whale)
KEGG pathway oor04020
Organism: Orcinus orca (killer whale) (Eukaryotes > Animals > Mammals > Artiodactyla)
Derived from the reference map by orthology, which does not show that the pathway is active here.
Class: Environmental Information Processing > Signal transduction

Ca2+ that enters the cell from the outside is a principal source of signal Ca2+. Entry of Ca2+ is driven by the presence of a large electrochemical gradient across the plasma membrane. Cells use this external source of signal Ca2+ by activating various entry channels with widely different properties. The voltage-operated channels (VOCs) are found in excitable cells and generate the rapid Ca2+ fluxes that control fast cellular processes. There are many other Ca2+-entry channels, such as the receptor-operated channels (ROCs), for example the NMDA (N-methyl-D-aspartate) receptors (NMDARs) that respond to glutamate. There also are second-messenger-operated channels (SMOCs) and store-operated channels (SOCs). The other principal source of Ca2+ for signalling is the internal stores that are located primarily in the endoplasmic/sarcoplasmic reticulum (ER/SR), in which inositol-1,4,5-trisphosphate receptors (IP3Rs) or ryanodine receptors (RYRs) regulate the release of Ca2+. The principal activator of these channels is Ca2+ itself and this process of Ca2+-induced Ca2+ release is central to the mechanism of Ca2+ signalling. Various second messengers or modulators also control the release of Ca2+. IP3, which is generated by pathways using different isoforms of phospholipase C (PLCbeta, delta, epsilon, gamma and zeta), regulates the IP3Rs. Cyclic ADP-ribose (cADPR) releases Ca2+ via RYRs. Nicotinic acid adenine dinucleotide phosphate (NAADP) may activate a distinct Ca2+ release mechanism on separate acidic Ca2+ stores. Ca2+ release via the NAADP-sensitive mechanism may also feedback onto either RYRs or IP3Rs. cADPR and NAADP are generated by CD38. This enzyme might be sensitive to the cellular metabolism, as ATP and NADH inhibit it. The influx of Ca2+ from the environment or release from internal stores causes a very rapid and dramatic increase in cytoplasmic calcium concentration, which has been widely exploited for signal transduction. Some proteins, such as troponin C (TnC) involved in muscle contraction, directly bind to and sense Ca2+. However, in other cases Ca2+ is sensed through intermediate calcium sensors such as calmodulin (CALM).

Interactions and regulation (reference wiring, genes placed by orthology)
  Key: -> activation, -| inhibition, => induced expression, =| repressed expression, --- binding, -+- dissociation, ..> indirect effect, -/- lost interaction, ... state change.
  SLC8A2/SLC8A1/SLC8A3 is linked to Sodium cation and Calcium cation (relation type not given)
  Calcium cation is linked to PLCD3/PLCD1/PLCD4 and MCU (relation type not given)
  PLCD3/PLCD1/PLCD4 is linked to ITPR1/ITPR2/ITPR3 via D-myo-Inositol 1,4,5-trisphosphate
  PLCD3/PLCD1/PLCD4 is linked to PRKCA/PRKCB/PRKCG via Diacylglycerol
  ITPR1/ITPR2/ITPR3 is linked to Calcium cation (relation type not given)
  PRKCA/PRKCB/PRKCG is linked to Calcium cation (relation type not given)
  CHRM1 group (CHRM1, CHRM3, CHRM5, ADRB1, ADRB2, ADRB3, DRD1, HRH2, HTR4, HTR5A, HTR6, HTR7, ADORA2A, ADORA2B, DRD5) -> GNAL/101282939 [GNAS]/101286834 [GNAS]
  GNAL/101282939 [GNAS]/101286834 [GNAS] -> ADCY1 group (ADCY1, ADCY2, ADCY3, ADCY4, ADCY7, ADCY8, ADCY9)
  ADCY1 group is linked to PRKACA/PRKACB via 3',5'-Cyclic AMP
  PRKACA/PRKACB -| PLN (phosphorylation)
  PLN -| ATP2A2/ATP2A1/ATP2A3
  ATP2A2/ATP2A1/ATP2A3 is linked to Calcium cation (relation type not given)
  ATP2B3 group (ATP2B3, ATP2B2, ATP2B1, ATP2B4) is linked to Calcium cation (relation type not given)
  STIM1/STIM2 -> ORAI1/ORAI2/ORAI3
  ORAI1/ORAI2/ORAI3 is linked to Calcium cation (relation type not given)
  SLN group (SLN, MRLN, ARLN, ERLN) -| ATP2A2/ATP2A1/ATP2A3
  The complex of VDAC1/VDAC2/VDAC3 + PPIF + SLC25A5 group (SLC25A5, SLC25A31, SLC25A6, SLC25A4) is linked to Calcium cation (relation type not given)
  TNNC1/TNNC2 is linked to Calcium cation (relation type not given)
  CACNA1C group (CACNA1C, CACNA1D, CACNA1F, CACNA1S) is linked to Calcium cation (relation type not given)
  CACNA1C group -> RYR1/RYR2/RYR3
  RYR1/RYR2/RYR3 is linked to Calcium cation (relation type not given)
  CACNA1A/CACNA1B/CACNA1E is linked to Calcium cation (relation type not given)
  CACNA1G/CACNA1H/CACNA1I is linked to Calcium cation (relation type not given)
  CHRNA7 group (CHRNA7, GRIN1, GRIN2A, GRIN2B, GRIN2C, GRIN2D, GRIN3A, GRIN3B, P2RX1, P2RX2, P2RX3, P2RX4, P2RX5, P2RX6, P2RX7) is linked to Calcium cation (relation type not given)
  HRC --- TRDN
  HRC --- ATP2A2/ATP2A1/ATP2A3
  PHKG1 group (PHKG1, PHKG2, PHKA2, PHKA1, PHKB) --- CALM2 group (CALM2, CALML6, CALM3, CALM1, 101282017 [CALM], 101284096 [CALM], 105748632 [CALM], 125961823 [CALM], 125961824 [CALM], 125961825 [CALM], 125961826 [CALM], 125961827 [CALM], 125961828 [CALM])
  CALM2 group -> MYLK4 group (MYLK4, MYLK, MYLK3, MYLK2); PDE1A/PDE1B/PDE1C; ADCY1/ADCY3/ADCY8
  CALM2 group is linked to Calcium cation (relation type not given)
  CALM2 group --- NOS1/NOS2/NOS3
  PPP3CC group (PPP3CC, PPP3CA, PPP3CB, PPP3R1, PPP3R2) --- CALM2 group
  PPP3CC group -> NFATC1 group (NFATC1, NFATC2, NFATC3, NFATC4); TFEB (dephosphorylation)
  CAMK1D group (CAMK1D, CAMK1G, CAMK1, CAMK2D, CAMK2A, CAMK2G, CAMK2B, CAMK4) --- CALM2 group
  EGF group (EGF, TGFA, PDGFA, PDGFB, PDGFC, PDGFD, FGF1, FGF2, FGF20, FGF4, FGF3, FGF16, FGF6, FGF18, FGF22, FGF5, FGF10, FGF9, FGF17, FGF8, FGF7, FGF19, FGF21, FGF23, VEGFA, VEGFB, VEGFD, VEGFC, NGF, HGF, MST1, GDNF) -> EGFR group (EGFR, ERBB2, ERBB3, ERBB4, PDGFRA, PDGFRB, FGFR1, FGFR2, FGFR3, FGFR4, FLT1, FLT4, KDR, NTRK1, NTRK2, NTRK3, MET, MST1R, RET)
  EGFR group -> PLCG1/PLCG2
  PLCG1/PLCG2 is linked to ITPR1/ITPR2/ITPR3 via D-myo-Inositol 1,4,5-trisphosphate
  PLCG1/PLCG2 is linked to PRKCA/PRKCB/PRKCG via Diacylglycerol
  F2R group (F2R, BDKRB1, BDKRB2, CHRM1, CHRM2, CHRM3, ADRA1A, ADRA1B, ADRA1D, HRH1, HTR2A, HTR2C, HTR2B, AGTR1, GRPR, CCKAR, CCKBR, CXCR4, EDNRA, EDNRB, NTSR1, TACR1, TACR2, TACR3, AVPR1A, AVPR1B, OXTR, LHCGR, PTGER1, PTGER3, PTGFR, TBXA2R, PTAFR, TRHR, LTB4R2, CYSLTR2, GRM1, GRM5) -> GNA11 group (GNA11, GNA14, GNA15, 101279781 [GNAQ])
  GNA11 group -> PLCB1 group (PLCB1, PLCB4, PLCB3, PLCB2)
  PLCB1 group is linked to ITPR1/ITPR2/ITPR3 via D-myo-Inositol 1,4,5-trisphosphate
  PLCB1 group is linked to PRKCA/PRKCB/PRKCG via Diacylglycerol
  PLCE1 is linked to ITPR1/ITPR2/ITPR3 via D-myo-Inositol 1,4,5-trisphosphate
  PLCE1 is linked to PRKCA/PRKCB/PRKCG via Diacylglycerol
  PLCE1 is linked to 3',5'-Cyclic AMP (relation type not given)
  PLCZ1 is linked to ITPR1/ITPR2/ITPR3 via D-myo-Inositol 1,4,5-trisphosphate
  PLCZ1 is linked to PRKCA/PRKCB/PRKCG via Diacylglycerol
  CASQ1/CASQ2 --- the complex of TRDN + ASPH + RYR1/RYR2/RYR3
  PTK2B is linked to Calcium cation (relation type not given)
  CD38 is linked to RYR1/RYR2/RYR3 via Cyclic ADP-ribose
  CD38 is linked to ATP and NADH (relation type not given)
  CD38 is linked to TPCN1/TPCN2 via Nicotinic acid adenine dinucleotide phosphate
  TPCN1/TPCN2 is linked to Calcium cation (relation type not given)
  SPHK1/SPHK2 is linked to Sphingosine 1-phosphate (relation type not given)
  1-Phosphatidyl-1D-myo-inositol 3,5-bisphosphate is linked to TPCN1/TPCN2 and MCOLN1/MCOLN2/MCOLN3 (relation type not given)
  MCOLN1/MCOLN2/MCOLN3 is linked to Calcium cation (relation type not given)
  ITPKA/ITPKB/ITPKC is linked to Calcium cation (relation type not given)

Genes
  ASPH (101274120): aspartyl/asparaginyl beta-hydroxylase isoform X14 [K00476; EC 1.14.11.16]
  PHKG1 (101270202): phosphorylase b kinase gamma catalytic chain, skeletal muscle/heart isoform isoform X2 [K00871; EC 2.7.11.19]
  PHKG2 (101281573): phosphorylase b kinase gamma catalytic chain, liver/testis isoform isoform X2 [K00871; EC 2.7.11.19]
  MYLK4 (101275794): myosin light chain kinase family member 4 [K00907; EC 2.7.11.18]
  MYLK (101282343): myosin light chain kinase, smooth muscle isoform X4 [K00907; EC 2.7.11.18]
  MYLK3 (101287286): myosin light chain kinase 3 isoform X2 [K00907; EC 2.7.11.18]
  MYLK2 (101289244): myosin light chain kinase 2, skeletal/cardiac muscle [K00907; EC 2.7.11.18]
  ITPKA (101272867): inositol-trisphosphate 3-kinase A [K00911; EC 2.7.1.127]
  ITPKB (101284585): inositol-trisphosphate 3-kinase B isoform X1 [K00911; EC 2.7.1.127]
  ITPKC (101289560): inositol-trisphosphate 3-kinase C [K00911; EC 2.7.1.127]
  PLCG1 (101281412): 1-phosphatidylinositol 4,5-bisphosphate phosphodiesterase gamma-1 isoform X1 [K01116; EC 3.1.4.11]
  CD38 (101284537): ADP-ribosyl cyclase/cyclic ADP-ribose hydrolase 1 [K01242; EC 3.2.2.6, 2.4.99.20]
  CALM2 (101273078): calmodulin-2 [K02183]
  CALML6 (101278649): calmodulin-like protein 6 [K02183]
  CALM3 (101279979): calmodulin-3 [K02183]
  101282017: calmodulin-alpha-like isoform X1 [K02183]
  101284096: calmodulin-1-like [K02183]
  CALM1 (101285814): calmodulin-1 [K02183]
  105748632: LOW QUALITY PROTEIN: myosin light chain 1, skeletal muscle isoform-like [K02183]
  125961823: calmodulin-1-like [K02183]
  125961824: calmodulin-1-like [K02183]
  125961825: calmodulin-1-like [K02183]
  125961826: calmodulin-1-like [K02183]
  125961827: calmodulin-1-like [K02183]
  125961828: calmodulin-1-like [K02183]
  NGF (101277874): beta-nerve growth factor [K02582]
  PRKCA (101276350): protein kinase C alpha type [K02677; EC 2.7.11.13]
  NTRK1 (101273503): high affinity nerve growth factor receptor isoform X1 [K03176; EC 2.7.10.1]
  F2R (101278325): proteinase-activated receptor 1 isoform X1 [K03914]
  BDKRB1 (101277133): B1 bradykinin receptor [K03915]
  BDKRB2 (101271639): B2 bradykinin receptor [K03916]
  CHRM1 (101285827): muscarinic acetylcholine receptor M1 [K04129]
  CHRM2 (101284832): muscarinic acetylcholine receptor M2 [K04130]
  CHRM3 (101287282): muscarinic acetylcholine receptor M3 [K04131]
  CHRM5 (101290143): muscarinic acetylcholine receptor M5 [K04133]
  ADRA1A (101280218): alpha-1A adrenergic receptor [K04135]
  ADRA1B (101273086): alpha-1B adrenergic receptor [K04136]
  ADRA1D (101282631): alpha-1D adrenergic receptor isoform X1 [K04137]
  ADRB1 (101286166): beta-1 adrenergic receptor [K04141]
  ADRB2 (101276872): beta-2 adrenergic receptor [K04142]
  ADRB3 (101283051): LOW QUALITY PROTEIN: beta-3 adrenergic receptor [K04143]
  DRD1 (101281903): D(1A) dopamine receptor [K04144]
  HRH1 (101275696): histamine H1 receptor [K04149]
  HRH2 (101282398): histamine H2 receptor [K04150]
  HTR2A (101271859): 5-hydroxytryptamine receptor 2A [K04157]
  HTR2C (101284631): 5-hydroxytryptamine receptor 2C [K04157]
  HTR2B (101286066): 5-hydroxytryptamine receptor 2B [K04157]
  HTR4 (101277127): 5-hydroxytryptamine receptor 4 isoform X3 [K04160]
  HTR5A (101290496): 5-hydroxytryptamine receptor 5A [K04161]
  HTR6 (101285093): 5-hydroxytryptamine receptor 6 [K04162]
  HTR7 (101272540): 5-hydroxytryptamine receptor 7 isoform X2 [K04163]
  AGTR1 (101269573): type-1 angiotensin II receptor [K04166]
  GRPR (101282467): gastrin-releasing peptide receptor [K04169]
  CXCR4 (101270504): C-X-C chemokine receptor type 4 [K04189]
  CCKAR (101274570): cholecystokinin receptor type A [K04194]
  CCKBR (101272206): gastrin/cholecystokinin type B receptor [K04195]
  EDNRA (101269751): endothelin-1 receptor [K04197]
  EDNRB (101282412): endothelin receptor type B [K04198]
  NTSR1 (101270418): neurotensin receptor type 1 [K04211]
  TACR1 (101278740): substance-P receptor [K04222]
  TACR2 (101282511): substance-K receptor [K04223]
  TACR3 (101272851): neuromedin-K receptor [K04224]
  AVPR1A (101288925): vasopressin V1a receptor [K04226]
  AVPR1B (101274712): vasopressin V1b receptor [K04227]
  OXTR (101285710): oxytocin receptor [K04229]
  LHCGR (101290430): lutropin-choriogonadotropic hormone receptor [K04248]
  PTGER1 (101270554): prostaglandin E2 receptor EP1 subtype [K04258]
  PTGER3 (101277049): prostaglandin E2 receptor EP3 subtype isoform X2 [K04260]
  PTGFR (101281689): prostaglandin F2-alpha receptor [K04262]
  TBXA2R (101274661): thromboxane A2 receptor isoform X1 [K04264]
  ADORA2A (101278735): adenosine receptor A2a [K04266]
  ADORA2B (101286598): adenosine receptor A2b isoform X1 [K04267]
  PTAFR (101287871): platelet-activating factor receptor [K04279]
  TRHR (101279859): thyrotropin-releasing hormone receptor [K04282]
  LTB4R2 (101290097): leukotriene B4 receptor 2 [K04297]
  CYSLTR2 (101274118): cysteinyl leukotriene receptor 2 isoform X2 [K04323]
  CACNA1A (101275783): voltage-dependent P/Q-type calcium channel subunit alpha-1A isoform X1 [K04344]
  PRKACA (101272376): cAMP-dependent protein kinase catalytic subunit alpha [K04345; EC 2.7.11.11]
  PRKACB (101273911): cAMP-dependent protein kinase catalytic subunit beta isoform X1 [K04345; EC 2.7.11.11]
  PPP3CC (101271019): serine/threonine-protein phosphatase 2B catalytic subunit gamma isoform isoform X7 [K04348; EC 3.1.3.16]
  PPP3CA (101278517): protein phosphatase 3 catalytic subunit alpha isoform X3 [K04348; EC 3.1.3.16]
  PPP3CB (101286888): serine/threonine-protein phosphatase 2B catalytic subunit beta isoform isoform X7 [K04348; EC 3.1.3.16]
  EGF (101283152): pro-epidermal growth factor [K04357]
  FGF20 (101273136): fibroblast growth factor 20 [K04358]
  FGF4 (101273794): fibroblast growth factor 4 [K04358]
  FGF3 (101274052): LOW QUALITY PROTEIN: fibroblast growth factor 3 [K04358]
  FGF16 (101274700): fibroblast growth factor 16 [K04358]
  FGF6 (101275198): fibroblast growth factor 6 [K04358]
  FGF18 (101276595): fibroblast growth factor 18 [K04358]
  FGF22 (101279631): LOW QUALITY PROTEIN: fibroblast growth factor 22 [K04358]
  FGF5 (101281106): fibroblast growth factor 5 [K04358]
  FGF10 (101281389): fibroblast growth factor 10 [K04358]
  FGF9 (101284280): fibroblast growth factor 9 [K04358]
  FGF17 (101287893): fibroblast growth factor 17 [K04358]
  FGF8 (101287969): fibroblast growth factor 8 isoform X1 [K04358]
  FGF7 (101288260): fibroblast growth factor 7 [K04358]
  PDGFA (101287211): platelet-derived growth factor subunit A isoform X1 [K04359]
  NTRK2 (101281465): BDNF/NT-3 growth factors receptor isoform X4 [K04360; EC 2.7.10.1]
  EGFR (101275398): epidermal growth factor receptor isoform X2 [K04361; EC 2.7.10.1]
  FGFR1 (101279623): fibroblast growth factor receptor 1 isoform X3 [K04362; EC 2.7.10.1]
  PDGFRA (101269459): platelet-derived growth factor receptor alpha [K04363; EC 2.7.10.1]
  NFATC1 (101283533): nuclear factor of activated T-cells, cytoplasmic 1 isoform X2 [K04446]
  CAMK2D (101269181): calcium/calmodulin-dependent protein kinase type II subunit delta isoform X16 [K04515; EC 2.7.11.17]
  CAMK2A (101271879): calcium/calmodulin-dependent protein kinase type II subunit alpha isoform X1 [K04515; EC 2.7.11.17]
  CAMK2G (101281498): calcium/calmodulin-dependent protein kinase type II subunit gamma isoform X8 [K04515; EC 2.7.11.17]
  CAMK2B (101287513): calcium/calmodulin-dependent protein kinase type II subunit beta isoform X5 [K04515; EC 2.7.11.17]
  GRM1 (101286756): metabotropic glutamate receptor 1 isoform X1 [K04603]
  GRM5 (101280226): metabotropic glutamate receptor 5 isoform X2 [K04604]
  101282939: guanine nucleotide-binding protein G(s) subunit alpha [K04632]
  101286834: guanine nucleotide-binding protein G(s) subunit alpha [K04632]
  GNAL (101276531): guanine nucleotide-binding protein G(olf) subunit alpha [K04633]
  101279781: guanine nucleotide-binding protein G(q) subunit alpha [K04634]
  GNA11 (101269696): guanine nucleotide-binding protein subunit alpha-11 [K04635]
  GNA14 (101280039): guanine nucleotide-binding protein subunit alpha-14 [K04636]
  GNA15 (101269940): guanine nucleotide-binding protein subunit alpha-15 [K04637]
  SPHK1 (101286291): sphingosine kinase 1 isoform X2 [K04718; EC 2.7.1.91]
  SPHK2 (101289072): sphingosine kinase 2 isoform X1 [K04718; EC 2.7.1.91]
  CHRNA7 (101280887): neuronal acetylcholine receptor subunit alpha-7 [K04809]
  CACNA1B (101272416): voltage-dependent N-type calcium channel subunit alpha-1B isoform X1 [K04849]
  CACNA1C (101272740): voltage-dependent L-type calcium channel subunit alpha-1C isoform X7 [K04850]
  CACNA1D (101276749): voltage-dependent L-type calcium channel subunit alpha-1D isoform X1 [K04851]
  CACNA1E (101287634): voltage-dependent calcium channel R type alpha-1E [K04852]
  CACNA1F (101281199): voltage-dependent L-type calcium channel subunit alpha-1F isoform X11 [K04853]
  CACNA1G (101289201): voltage-dependent calcium channel T type alpha-1G [K04854]
  CACNA1H (101279053): voltage-dependent calcium channel T type alpha-1H [K04855]
  CACNA1I (101283937): voltage-dependent calcium channel T type alpha-1I [K04856]
  CACNA1S (101275416): voltage-dependent L-type calcium channel subunit alpha-1S isoform X1 [K04857]
  ITPR1 (101282737): inositol 1,4,5-trisphosphate receptor type 1 isoform X2 [K04958]
  ITPR2 (101281155): inositol 1,4,5-trisphosphate receptor type 2 isoform X1 [K04959]
  ITPR3 (101280894): inositol 1,4,5-trisphosphate receptor type 3 isoform X1 [K04960]
  RYR1 (101283632): ryanodine receptor 1 isoform X1 [K04961]
  RYR2 (101289369): ryanodine receptor 2 [K04962]
  RYR3 (101269393): ryanodine receptor 3 [K04963]
  MCOLN1 (101283765): mucolipin 1 [K04992]
  MCOLN2 (101278513): mucolipin 2 [K04993]
  MCOLN3 (101278762): mucolipin 3 [K04994]
  ERBB2 (101283619): receptor tyrosine-protein kinase erbB-2 isoform X1 [K05083; EC 2.7.10.1]
  ERBB3 (101288152): receptor tyrosine-protein kinase erbB-3 isoform X1 [K05084; EC 2.7.10.1]
  ERBB4 (117195380): receptor tyrosine-protein kinase erbB-4 [K05085; EC 2.7.10.1]
  PDGFRB (101272795): platelet-derived growth factor receptor beta isoform X1 [K05089; EC 2.7.10.1]
  FGFR2 (101272068): fibroblast growth factor receptor 2 isoform X3 [K05093; EC 2.7.10.1]
  FGFR3 (101273169): fibroblast growth factor receptor 3 isoform X6 [K05094; EC 2.7.10.1]
  FGFR4 (101280121): fibroblast growth factor receptor 4 isoform X1 [K05095; EC 2.7.10.1]
  FLT1 (101277470): vascular endothelial growth factor receptor 1 isoform X1 [K05096; EC 2.7.10.1]
  FLT4 (101272910): vascular endothelial growth factor receptor 3 isoform X1 [K05097; EC 2.7.10.1]
  KDR (101290288): vascular endothelial growth factor receptor 2 isoform X1 [K05098; EC 2.7.10.1]
  MET (101280136): hepatocyte growth factor receptor isoform X1 [K05099; EC 2.7.10.1]
  MST1R (101281963): macrophage-stimulating protein receptor isoform X5 [K05100; EC 2.7.10.1]
  NTRK3 (101290435): NT-3 growth factor receptor isoform X3 [K05101; EC 2.7.10.1]
  RET (101288280): proto-oncogene tyrosine-protein kinase receptor Ret isoform X2 [K05126; EC 2.7.10.1]
  GRIN1 (101278622): glutamate receptor ionotropic, NMDA 1 isoform X4 [K05208]
  GRIN2A (101270526): glutamate receptor ionotropic, NMDA 2A [K05209]
  GRIN2B (101285554): glutamate receptor ionotropic, NMDA 2B [K05210]
  GRIN2C (101286467): glutamate receptor ionotropic, NMDA 2C isoform X4 [K05211]
  GRIN2D (101270626): glutamate receptor ionotropic, NMDA 2D [K05212]
  GRIN3A (101271675): glutamate receptor ionotropic, NMDA 3A [K05213]
  GRIN3B (101271001): LOW QUALITY PROTEIN: glutamate receptor ionotropic, NMDA 3B [K05214]
  P2RX1 (101273602): P2X purinoceptor 1 [K05215]
  P2RX2 (101280504): P2X purinoceptor 2 [K05216]
  P2RX3 (101278447): P2X purinoceptor 3 [K05217]
  P2RX4 (101282492): P2X purinoceptor 4 [K05218]
  P2RX5 (101273843): P2X purinoceptor 5 [K05219]
  P2RX7 (101283001): P2X purinoceptor 7 isoform X1 [K05220]
  P2RX6 (101287569): P2X purinoceptor 6 [K05221]
  VEGFA (101279969): vascular endothelial growth factor A isoform X3 [K05448]
  VEGFD (101284490): vascular endothelial growth factor D [K05449]
  VEGFC (101286312): vascular endothelial growth factor C isoform X1 [K05449]
  PDGFC (101278539): platelet-derived growth factor C isoform X1 [K05450]
  PDGFD (101290342): platelet-derived growth factor D isoform X1 [K05450]
  GDNF (101270760): glial cell line-derived neurotrophic factor [K05452]
  HGF (101273491): hepatocyte growth factor isoform X2 [K05460]
  DRD5 (101270940): LOW QUALITY PROTEIN: D(1B) dopamine receptor [K05840]
  SLC8A2 (101274346): sodium/calcium exchanger 2 isoform X1 [K05849]
  SLC8A1 (101284293): sodium/calcium exchanger 1 isoform X1 [K05849]
  SLC8A3 (101289104): sodium/calcium exchanger 3 isoform X2 [K05849]
  ATP2B3 (101273845): plasma membrane calcium-transporting ATPase 3 isoform X3 [K05850; EC 7.2.2.10]
  ATP2B2 (101274437): plasma membrane calcium-transporting ATPase 2 isoform X6 [K05850; EC 7.2.2.10]
  ATP2B1 (101279530): plasma membrane calcium-transporting ATPase 1 isoform X2 [K05850; EC 7.2.2.10]
  ATP2B4 (101286148): plasma membrane calcium-transporting ATPase 4 isoform X4 [K05850; EC 7.2.2.10]
  PLN (101270843): cardiac phospholamban [K05852]
  ATP2A2 (101283250): sarcoplasmic/endoplasmic reticulum calcium ATPase 2 isoform X1 [K05853; EC 7.2.2.10]
  ATP2A1 (101283653): sarcoplasmic/endoplasmic reticulum calcium ATPase 1 [K05853; EC 7.2.2.10]
  ATP2A3 (101284310): sarcoplasmic/endoplasmic reticulum calcium ATPase 3 isoform X1 [K05853; EC 7.2.2.10]
  PLCD3 (101271088): 1-phosphatidylinositol 4,5-bisphosphate phosphodiesterase delta-3 isoform X1 [K05857; EC 3.1.4.11]
  PLCD1 (101279487): 1-phosphatidylinositol 4,5-bisphosphate phosphodiesterase delta-1 isoform X2 [K05857; EC 3.1.4.11]
  PLCD4 (101282608): 1-phosphatidylinositol 4,5-bisphosphate phosphodiesterase delta-4 [K05857; EC 3.1.4.11]
  PLCB1 (101270548): 1-phosphatidylinositol 4,5-bisphosphate phosphodiesterase beta-1 isoform X1 [K05858; EC 3.1.4.11]
  PLCB4 (101270961): 1-phosphatidylinositol 4,5-bisphosphate phosphodiesterase beta-4 isoform X1 [K05858; EC 3.1.4.11]
  PLCB3 (101274558): 1-phosphatidylinositol 4,5-bisphosphate phosphodiesterase beta-3 isoform X1 [K05858; EC 3.1.4.11]
  PLCB2 (101281417): 1-phosphatidylinositol 4,5-bisphosphate phosphodiesterase beta-2 isoform X9 [K05858; EC 3.1.4.11]
  PLCG2 (101285216): 1-phosphatidylinositol 4,5-bisphosphate phosphodiesterase gamma-2 [K05859; EC 3.1.4.11]
  PLCE1 (101280643): 1-phosphatidylinositol 4,5-bisphosphate phosphodiesterase epsilon-1 [K05860; EC 3.1.4.11]
  PLCZ1 (101270450): 1-phosphatidylinositol 4,5-bisphosphate phosphodiesterase zeta-1 isoform X2 [K05861; EC 3.1.4.11]
  VDAC1 (101289999): voltage-dependent anion-selective channel protein 1 isoform X1 [K05862]
  SLC25A5 (101275776): ADP/ATP translocase 2 [K05863]
  SLC25A31 (101278211): ADP/ATP translocase 4 [K05863]
  SLC25A6 (101279540): ADP/ATP translocase 3 [K05863]
  SLC25A4 (101288695): ADP/ATP translocase 1 [K05863]
  TNNC1 (101270936): troponin C, slow skeletal and cardiac muscles [K05865]
  CAMK4 (101273696): calcium/calmodulin-dependent protein kinase type IV isoform X1 [K05869; EC 2.7.11.17]
  PTK2B (101281402): protein-tyrosine kinase 2-beta isoform X2 [K05871; EC 2.7.10.2]
  PPP3R1 (101272877): calcineurin subunit B type 1 [K06268]
  PPP3R2 (105748080): LOW QUALITY PROTEIN: calcineurin subunit B type 2 [K06268]
  PHKA2 (101270022): phosphorylase b kinase regulatory subunit alpha, liver isoform isoform X7 [K07190]
  PHKA1 (101275570): phosphorylase b kinase regulatory subunit alpha, skeletal muscle isoform isoform X2 [K07190]
  PHKB (101288789): phosphorylase b kinase regulatory subunit beta isoform X2 [K07190]
  ADCY1 (101278368): adenylate cyclase type 1 isoform X1 [K08041; EC 4.6.1.1]
  ADCY2 (101286207): adenylate cyclase type 2 [K08042; EC 4.6.1.1]
  ADCY3 (101283651): adenylate cyclase type 3 isoform X1 [K08043; EC 4.6.1.1]
  ADCY4 (101289858): adenylate cyclase type 4 isoform X2 [K08044; EC 4.6.1.1]
  ADCY7 (101273592): adenylate cyclase type 7 isoform X1 [K08047; EC 4.6.1.1]
  ADCY8 (101273171): adenylate cyclase type 8 isoform X1 [K08048; EC 4.6.1.1]
  ADCY9 (101281654): adenylate cyclase type 9 [K08049; EC 4.6.1.1]
  TGFA (101281424): protransforming growth factor alpha isoform X1 [K08774]
  CAMK1D (101272454): calcium/calmodulin-dependent protein kinase type 1D isoform X4 [K08794; EC 2.7.11.17]
  CAMK1G (101285365): calcium/calmodulin-dependent protein kinase type 1G isoform X2 [K08794; EC 2.7.11.17]
  CAMK1 (101289331): calcium/calmodulin-dependent protein kinase type 1 [K08794; EC 2.7.11.17]
  PPIF (101270048): peptidyl-prolyl cis-trans isomerase F, mitochondrial isoform X1 [K09565; EC 5.2.1.8]
  TNNC2 (101274518): troponin C, skeletal muscle [K12042]
  NOS1 (101273057): nitric oxide synthase, brain [K13240; EC 1.14.13.39]
  NOS2 (101280638): nitric oxide synthase, inducible [K13241; EC 1.14.13.39]
  NOS3 (101280520): nitric oxide synthase, endothelial [K13242; EC 1.14.13.39]
  PDE1A (101271093): dual specificity calcium/calmodulin-dependent 3',5'-cyclic nucleotide phosphodiesterase 1A isoform X1 [K13755; EC 3.1.4.17]
  PDE1B (101274436): dual specificity calcium/calmodulin-dependent 3',5'-cyclic nucleotide phosphodiesterase 1B isoform X1 [K13755; EC 3.1.4.17]
  PDE1C (101274830): dual specificity calcium/calmodulin-dependent 3',5'-cyclic nucleotide phosphodiesterase 1C isoform X8 [K13755; EC 3.1.4.17]
  TPCN2 (101273036): two pore calcium channel protein 2 [K14077]
  VDAC2 (101276520): voltage-dependent anion-selective channel protein 2 isoform X3 [K15040]
  VDAC3 (101286422): voltage-dependent anion-selective channel protein 3 isoform X1 [K15041]
  TFEB (101276925): transcription factor EB [K15590]
  ORAI1 (101279655): calcium release-activated calcium channel protein 1 [K16056]
  ORAI2 (101270276): protein orai-2 isoform X2 [K16057]
  ORAI3 (101282308): protein orai-3 [K16058]
  STIM1 (101285975): stromal interaction molecule 1 isoform X3 [K16059]
  VEGFB (101272980): vascular endothelial growth factor B isoform X2 [K16858]
  TPCN1 (101289676): two pore calcium channel protein 1 [K16896]
  NFATC2 (101289855): nuclear factor of activated T-cells, cytoplasmic 2 isoform X1 [K17332]
  NFATC3 (101285271): nuclear factor of activated T-cells, cytoplasmic 3 isoform X1 [K17333]
  NFATC4 (101289117): nuclear factor of activated T-cells, cytoplasmic 4 isoform X1 [K17334]
  PDGFB (101281603): platelet-derived growth factor subunit B isoform X2 [K17386]
  STIM2 (101275318): stromal interaction molecule 2 [K18196]
  FGF1 (101277714): fibroblast growth factor 1 isoform X2 [K18496]
  FGF2 (101280803): fibroblast growth factor 2 [K18497]
  PRKCB (101277002): protein kinase C beta type isoform X1 [K19662; EC 2.7.11.13]
  PRKCG (101276418): protein kinase C gamma type isoform X1 [K19663; EC 2.7.11.13]
  MCU (101270140): calcium uniporter protein, mitochondrial isoform X3 [K20858]
  FGF23 (101281525): fibroblast growth factor 23 [K22428]
  FGF21 (101287388): fibroblast growth factor 21 [K22429]
  FGF19 (101272704): fibroblast growth factor 19 [K22603]
  SLN (101273815): sarcolipin [K22642]
  MRLN (105748528): myoregulin [K22643]
  MST1 (101276731): hepatocyte growth factor-like protein [K23441]
  CASQ2 (101278363): calsequestrin 2 [K23445]
  TRDN (117197193): triadin [K23449]
  HRC (101282472): sarcoplasmic reticulum histidine-rich calcium-binding protein [K23450]
  CASQ1 (101288286): calsequestrin 1 [K23468]
  ARLN (101278042): another-regulin [K26467]
  ERLN (105748271): endoregulin [K26468]
